# Phenylalanine metabolism - Glutamicibacter halophytocola
KEGG pathway gar00360
Organism: Glutamicibacter halophytocola (Prokaryotes > Bacteria > Actinomycetota > Glutamicibacter)
Projected from a reference pathway through KEGG orthologs, so not all of it need apply to this organism.
Class: Metabolism > Amino acid metabolism

[Phenylacetate degradation, phenylaxetate => acetyl-CoA/succinyl-CoA (module M00878, partly present)]
(1) Phenylacetic acid => Phenylacetyl-CoA. ATP + Phenylacetic acid + CoA <=> AMP + Diphosphate + Phenylacetyl-CoA (R02539, EC 6.2.1.30). Catalysed by phenylacetate-CoA ligase: AOZ07_12660.
(2) Phenylacetyl-CoA => 2-(1,2-Epoxy-1,2-dihydrophenyl)acetyl-CoA. Phenylacetyl-CoA + Oxygen + NADPH + H+ <=> 2-(1,2-Epoxy-1,2-dihydrophenyl)acetyl-CoA + H2O + NADP+ (R09838, EC 1.14.13.149). Catalysed by ring-1,2-phenylacetyl-CoA epoxidase subunit PaaA: AOZ07_12625; ring-1,2-phenylacetyl-CoA epoxidase subunit PaaB: AOZ07_12620; ring-1,2-phenylacetyl-CoA epoxidase subunit PaaC: AOZ07_12615; ring-1,2-phenylacetyl-CoA epoxidase subunit PaaD: AOZ07_12610; ring-1,2-phenylacetyl-CoA epoxidase subunit PaaE: AOZ07_12605.
(3) 2-(1,2-Epoxy-1,2-dihydrophenyl)acetyl-CoA => 2-Oxepin-2(3H)-ylideneacetyl-CoA. Reaction R09837. No gene is listed for this step.
(4) 2-Oxepin-2(3H)-ylideneacetyl-CoA => 3-Oxo-5,6-dehydrosuberyl-CoA semialdehyde. 2-Oxepin-2(3H)-ylideneacetyl-CoA + H2O <=> 3-Oxo-5,6-dehydrosuberyl-CoA semialdehyde (R09836, EC 3.3.2.12). Catalysed by oxepin-CoA hydrolase / 3-oxo-5,6-dehydrosuberyl-CoA semialdehyde dehydrogenase: AOZ07_12680.
(5) 3-Oxo-5,6-dehydrosuberyl-CoA semialdehyde => 3-Oxo-5,6-dehydrosuberyl-CoA. 3-Oxo-5,6-dehydrosuberyl-CoA semialdehyde + NADP+ + H2O <=> 3-Oxo-5,6-dehydrosuberyl-CoA + NADPH + H+ (R09820, EC 1.2.1.91). Catalysed by oxepin-CoA hydrolase / 3-oxo-5,6-dehydrosuberyl-CoA semialdehyde dehydrogenase: AOZ07_12680.
(6) 3-Oxo-5,6-dehydrosuberyl-CoA => 5-Carboxy-2-pentenoyl-CoA. Reaction R09839. No gene is listed for this step.
(7) 5-Carboxy-2-pentenoyl-CoA => (3S)-3-Hydroxyadipyl-CoA. Reaction R06942. No gene is listed for this step.
(8) (3S)-3-Hydroxyadipyl-CoA => 3-Oxoadipyl-CoA. (3S)-3-Hydroxyadipyl-CoA + NAD+ <=> 3-Oxoadipyl-CoA + NADH + H+ (R06941, EC 1.1.1.157). Catalysed by 3-hydroxybutyryl-CoA dehydrogenase: AOZ07_03495, AOZ07_09265, AOZ07_12695.
(9) 3-Oxoadipyl-CoA => Succinyl-CoA. Reaction R00829. No gene is listed for this step.

[Further reactions]
  trans-Cinnamate => cis-3-(3-Carboxyethenyl)-3,5-cyclohexadiene-1,2-diol. trans-Cinnamate + Oxygen + NADH + H+ <=> cis-3-(3-Carboxyethenyl)-3,5-cyclohexadiene-1,2-diol + NAD+ (R06783, EC 1.14.12.19). Catalysed by 3-phenylpropionate/trans-cinnamate dioxygenase ferredoxin reductase component: AOZ07_03920, AOZ07_13955, AOZ07_14295; 3-phenylpropionate/trans-cinnamate dioxygenase ferredoxin component: AOZ07_14300.
  Phenylpropanoate => cis-3-(Carboxy-ethyl)-3,5-cyclo-hexadiene-1,2-diol. Phenylpropanoate + Oxygen + NADH + H+ <=> cis-3-(Carboxy-ethyl)-3,5-cyclo-hexadiene-1,2-diol + NAD+ (R06782, EC 1.14.12.19). Catalysed by 3-phenylpropionate/trans-cinnamate dioxygenase ferredoxin reductase component: AOZ07_03920, AOZ07_13955, AOZ07_14295; 3-phenylpropionate/trans-cinnamate dioxygenase ferredoxin component: AOZ07_14300.
  Phenylacetyl-CoA => Phenylacetic acid. Phenylacetyl-CoA + H2O <=> Phenylacetic acid + CoA (R09840, EC 3.1.2.-). Catalysed by acyl-CoA thioesterase: AOZ07_12655.
  Phenylpyruvate <=> L-Phenylalanine. L-Phenylalanine + 2-Oxoglutarate <=> Phenylpyruvate + L-Glutamate (R00694, EC 2.6.1.1, 2.6.1.9). Catalysed by aspartate aminotransferase: AOZ07_12200; histidinol-phosphate aminotransferase: AOZ07_05890, AOZ07_09365, AOZ07_14900.
  D-Phenylalanine => Phenylpyruvate. D-Phenylalanine + H2O + Quinone <=> Phenylpyruvate + Ammonia + Hydroquinone (R01374, EC 1.4.5.1). Catalysed by D-amino-acid dehydrogenase: AOZ07_02115.
  2-Phenylacetamide => Phenylacetic acid. 2-Phenylacetamide + H2O <=> Phenylacetic acid + Ammonia (R02540, EC 3.5.1.4). Catalysed by amidase: AOZ07_00350, AOZ07_13880.
  L-Phenylalanine => 2-Phenylacetamide. L-Phenylalanine + Oxygen <=> 2-Phenylacetamide + CO2 (R00698, EC 1.11.1.21). Catalysed by catalase-peroxidase: AOZ07_01705.
  Phenethylamine <=> Phenylacetaldehyde. Phenethylamine + Oxygen + H2O <=> Phenylacetaldehyde + Ammonia + Hydrogen peroxide (R02613, EC 1.4.3.21). Catalysed by primary-amine oxidase: AOZ07_13440, AOZ07_15570, AOZ07_16685.
